# Secondary metabolism > terpenoids > methylerythritol phosphate (MEP) pathway > 1-deoxy-D-xylulose 5-phosphate synthase (DXS)

Organism: Cenchrus purpureus
Source: MapMan bin assignment (PLAZA 5.0)

Genes assigned to this bin (6):
- GWHGAORA009395
- GWHGAORA037921
- GWHGAORA002941
- GWHGAORA053685
- GWHGAORA017432
- GWHGAORA046973

Identifier: 9.1.2.2
Parent bin: Secondary metabolism > terpenoids > methylerythritol phosphate (MEP) pathway
